Selenocysteinyl-tRNA(Sec) biosynthesis in Rugamonas apoptosis

Class: Aminoacyl-tRNA biosynthesis. Proteins placed by automatic annotation (unreviewed entries).

Sub-pathway: L-seryl-tRNA(Sec) from L-serine and tRNA(Sec)
Step 1 of 1: serine--tRNA ligase (EC 6.1.1.11). Genes: serS (H3H39_07305, A0A7W2F8B0)
  tRNA(Ser) + L-serine + ATP = L-seryl-tRNA(Ser) + AMP + diphosphate + H(+) [RHEA:12292]
  tRNA(Sec) + L-serine + ATP = L-seryl-tRNA(Sec) + AMP + diphosphate + H(+) [RHEA:42580]

Sub-pathway: selenocysteinyl-tRNA(Sec) from L-seryl-tRNA(Sec) (bacterial route)
Step 1 of 1: L-seryl-tRNA(Sec) selenium transferase (EC 2.9.1.1). Genes: selA (H3H39_20120, A0A7W2FD17)
  L-seryl-tRNA(Sec) + selenophosphate + H(+) = L-selenocysteinyl-tRNA(Sec) + phosphate [RHEA:22728]
